1,6-anhydro-N-acetylmuramate degradation in Maricaulis maris MCS10

Class: Amino-sugar metabolism. Proteins placed by automatic annotation (unreviewed entries).

Member: anhydro-N-acetylmuramic acid kinase (EC 2.7.1.170). Genes: anmK (Mmar10_1309, Q0AQ36)
  1,6-anhydro-N-acetyl-beta-muramate + ATP + H2O = N-acetyl-D-muramate 6-phosphate + ADP + H(+) [RHEA:24952]
